GMP biosynthesis in Roseovarius faecimaris

Class: Purine metabolism. Proteins placed by automatic annotation (unreviewed entries).

Sub-pathway: GMP from XMP (L-Gln route)
Step 1 of 1: GMP synthase (glutamine-hydrolyzing) (EC 6.3.5.2). Genes: guaA (EI983_07590, A0A6I6IRF4)
  XMP + L-glutamine + ATP + H2O = GMP + L-glutamate + AMP + diphosphate + 2 H(+) [RHEA:11680]
